germacrene biosynthesis

Organism: Humulus lupulus
Source: HopCyc enzyme list, placed on PMN pathways by enzyme name (computationally predicted pathway/genome database)

Steps:
1. (2E,6E)-farnesyl diphosphate => (E,E)-germacrene B + diphosphate (EC 4.2.3.71; RXN-8553)
   no enzyme is linked to this step in the database
2. (2E,6E)-farnesyl diphosphate => germacrene C + diphosphate (EC 4.2.3.60; RXN-8561)
   no enzyme is linked to this step in the database
3. (2E,6E)-farnesyl diphosphate => (-)-germacrene D + diphosphate (EC 4.2.3.75; RXN-8562)
   enzyme: germacrene D synthase, encoded by 000873F.G15
4. (2E,6E)-farnesyl diphosphate => (+)-germacrene D + diphosphate (EC 4.2.3.77; RXN-8939)
   enzyme: germacrene D synthase, encoded by 000873F.G15
5. (2E,6E)-farnesyl diphosphate => (+)-(R)-germacrene-A + diphosphate (EC 4.2.3.23; RXN-11527)
   enzyme: germacrene A synthase, encoded by 002603F.G8, 010598F.G1

Genes (3): 000873F.G15, 002603F.G8, 010598F.G1

Identifier: PWY-5733
Synonyms: germacrene pathway
Pathway class: Sesquiterpenoid Biosynthesis
Linked pathways: germacrene A -> costunolide biosynthesis I; (2E,6E)-farnesyl diphosphate -> trans, trans-farnesyl diphosphate biosynthesis
Expected taxonomic range: Magnoliopsida
Expected taxonomic range: Magnoliopsida
References: PMID 14756770, 16839518, 9701594, 12127586, 9482865, 12031443

Summary (from the reference record of this pathway):
Germacrenes are the bitter sesquiterpene olefins produced by a number of plants as compounds that possess antifeedant, antimicrobial and insecticidal properties and they are also insect pheromones. There are 4 known types of germacrenes, germacrene A, (E,E)-germacrene B, germacrene C, (-)-germacrene D, which are unstable due to their susceptibility to proton-induced cyclization towards α-selinen and β-selinene [PMID 9701594]. Most of these compounds can exist as enantiomers. germacrene A is postulated to be an intermediate bound to sesquiterpene cyclase in biosynthesis of patchoulol, aristolochene, capsidiol and vetispiradiene. (-)-germacrene D role in insect response studies shows that, the insect neurons targetting this compound, is highly selective for it amongst a host of similar compounds and conveys the significance of compounds as biological signals to the insects. Germacrene synthases, the specific sesquiterpene synthase that cyclizes (2E,6E)-farnesyl diphosphate into germacrenes have been isolated from a number of plants including, Solidago canadensis [PMID 12127586], Solanum lycopersicum [PMID 9482865], Lactuca sativa [PMID 12031443] and others. The enantiomeric-specific synthases produce different enantiomeric products [PMID 16839518]. The biosynthesis of these compounds involves stereoselective oxidizing enzymes that might be useful as catalysts in organic syntheses [PMID 9701594]. Active site modification and mutagenesis studies show that subtle changes in the active site residues are necessary for carrying out the synthesis of enantiomeric germacrenes [PMID 12127586].
